Organism: Spirodela polyrhiza
Source: MapMan bin assignment (MapMan store resource 545)

Transporter (3):
spipo23g0028300, spipo25g0001500, spipo6g0068700

MapMan bin: Phytohormone action > jasmonic acid > transport
Identifier: 11.7.4
Parent bin: Phytohormone action > jasmonic acid
Child terms with annotated genes: Phytohormone action > jasmonic acid > transport > jasmonic acid transporter (JAT) (3)
